A KEGG organism pathway
Organism: Achromobacter pestifer (Prokaryotes > Bacteria > Betaproteobacteria > Achromobacter)
Derived from the reference map by orthology, which does not show that the pathway is active here.

Reactions
  Malonyl-CoA + Acyl-carrier protein => Malonyl-[acyl-carrier protein]. Malonyl-CoA + Acyl-carrier protein <=> CoA + Malonyl-[acyl-carrier protein] (R01626, EC 2.3.1.39). Catalysed by [acyl-carrier-protein] S-malonyltransferase: fabD (FOC84_04855).
  Apo-[acyl-carrier protein] => Acyl-carrier protein. CoA + Apo-[acyl-carrier protein] <=> Adenosine 3',5'-bisphosphate + Acyl-carrier protein (R01625, EC 2.7.8.7). Catalysed by holo-[acyl-carrier protein] synthase: FOC84_23985.

Other genes on the map
  FOC84_01100: acyl carrier protein [K02078]
  FOC84_01105: acyl carrier protein [K02078]
  acpP (FOC84_04845): acyl carrier protein [K02078]

The pathway described above: Mycolic acid biosynthesis - Achromobacter pestifer
KEGG pathway apes00074
Class: Metabolism > Lipid metabolism

Mycolic acids are alpha-alkyl, beta-hydroxy long-chain fatty acids, which are essential components of the cell walls of mycobacteria and related bacteria such as Nocardia and Rhodococcus. The structures of mycolic acids are composed of a meromycolic chain and an alpha-branch. Functional groups and carbon chain lengths vary depending on the genus, species and strain levels of bacteria. Corynebacteria also synthesize mycolic acids, called corynomycolic acids, which are shorter and less modified than mycobacterial mycolic acids. In mycobacteria, the biosynthetic pathway starts with de novo synthesis and elongation of fatty acids by FAS I and FAS II, respectively. FAS II products undergo further elongation, desaturation and modification to produce meromycolic acids, while carboxylation of very-long-chain acyl-CoA further elongated by FAS I yields carboxyacyl-CoA (alpha-branch). Mycolic beta-ketoester formed by condensation of the activated meromycolic chain and the carboxylated acyl chain, upon reduction, leads to the mature mycolate, TMM (trehalose monomycolate). Mycolyltransferase (Ag85) then catalyzes the transfer of a mycolate from TMM to the cell wall arabinogalactan and to other TMMs to form mAGP and TDM (trehalose dimycolate), respectively.
